Guanine degradation in Colletotrichum tanaceti

Class: Purine metabolism. Proteins placed by automatic annotation (unreviewed entries).

Sub-pathway: xanthine from guanine
Step 1 of 1: guanine deaminase (EC 3.5.4.3). Genes: guaD (CTA1_7649, A0A4U6XDC6)
  guanine + H2O + H(+) = xanthine + NH4(+) [RHEA:14665]
